# Protein biosynthesis > ribosome biogenesis > large ribosomal subunit (LSU) > LSU proteome > component RPL36a

Organism: Allium sativum
Source: MapMan bin assignment (PLAZA 5.0)

Genes assigned to this bin (4):
Asa1G04373, Asa7G00969, Asa5G02644, Asa3G03255

Identifier: 17.1.2.1.38
Parent bin: Protein biosynthesis > ribosome biogenesis > large ribosomal subunit (LSU) > LSU proteome
